Organism: Picrophilus oshimae DSM 9789. Proteins placed by automatic annotation (unreviewed entries).

Sub-pathway: L-lysine from DL-2,6-diaminopimelate
Step 1 of 1: diaminopimelate decarboxylase (EC 4.1.1.20). Genes: lysA (SAMN02745355_1337, A0A8G2FXQ3)
  meso-2,6-diaminopimelate + H(+) = L-lysine + CO2 [RHEA:15101]

Pathway: L-lysine biosynthesis via DAP pathway (amino-acid biosynthesis) in Picrophilus oshimae DSM 9789.
